Pathway: Nicotinate and nicotinamide metabolism - Okeanomitos corallinicola
KEGG pathway ocf00760
Organism: Okeanomitos corallinicola (Prokaryotes > Bacteria > Cyanobacteriota > Okeanomitos)
Genes are placed on KEGG's reference pathway by orthology. The organism may not use every step.
Only part of this genome's gene assignments is listed here.
Class: Metabolism > Metabolism of cofactors and vitamins

## NAD biosynthesis, aspartate => quinolinate => NAD (module M00115, partly present)
1) L-Aspartate => Iminoaspartate. L-Aspartate + Oxygen <=> Iminoaspartate + Hydrogen peroxide (R00481, EC 1.4.3.16). Catalysed by L-aspartate oxidase: nadB (WJM97_14765).
2) Iminoaspartate => Quinolinate. Quinolinate + 2 H2O + Orthophosphate <=> Iminoaspartate + Glycerone phosphate (R04292, EC 2.5.1.72). Catalysed by quinolinate synthase: nadA (WJM97_09770).
3) Quinolinate => Nicotinate D-ribonucleotide. Nicotinate D-ribonucleotide + Diphosphate + CO2 <=> Quinolinate + 5-Phospho-alpha-D-ribose 1-diphosphate (R03348, EC 2.4.2.19). Catalysed by nicotinate-nucleotide pyrophosphorylase (carboxylating): nadC (WJM97_04365).
4) Nicotinate D-ribonucleotide <=> Deamino-NAD+. ATP + Nicotinate D-ribonucleotide <=> Diphosphate + Deamino-NAD+ (R03005, EC 2.7.7.18). Catalysed by nicotinate-nucleotide adenylyltransferase: nadD (WJM97_13035).
5) Deamino-NAD+ => NAD+. Reaction R00189 or R00257.

## Further reactions
  Nicotinate D-ribonucleotide => Nicotinate D-ribonucleoside. Nicotinate D-ribonucleotide + H2O <=> Nicotinate D-ribonucleoside + Orthophosphate (R03346, EC 3.1.3.5). Catalysed by 5'/3'-nucleotidase: surE (WJM97_03475), surE (WJM97_18550).
  Nicotinamide D-ribonucleotide <=> NAD+. ATP + Nicotinamide D-ribonucleotide <=> Diphosphate + NAD+ (R00137, EC 2.7.7.18). Catalysed by nicotinate-nucleotide adenylyltransferase: nadD.
  Nicotinamide D-ribonucleotide => Nicotinamide-beta-riboside. Nicotinamide D-ribonucleotide + H2O <=> Nicotinamide-beta-riboside + Orthophosphate (R02323, EC 3.1.3.5). Catalysed by 5'/3'-nucleotidase: surE.
